5-phospho-alpha-D-ribose 1-diphosphate biosynthesis in Thermomonas carbonis

Class: Metabolic intermediate biosynthesis. Proteins placed by automatic annotation (unreviewed entries).

Sub-pathway: 5-phospho-alpha-D-ribose 1-diphosphate from D-ribose 5-phosphate (route I)
Step 1 of 1: ribose-phosphate diphosphokinase (EC 2.7.6.1). Genes: prs (H9L16_09050, A0A7G9SM09)
  D-ribose 5-phosphate + ATP = 5-phospho-alpha-D-ribose 1-diphosphate + AMP + H(+) [RHEA:15609]
